Organism: Penicillium rubens Wisconsin 54-1255. Proteins placed by automatic annotation (unreviewed entries).

Sub-pathway: L-threonine from L-aspartate
Step 3 of 5: homoserine dehydrogenase (EC 1.1.1.3). Genes: Pc13g08990 (B6H4I9)
  L-homoserine + NADP(+) = L-aspartate 4-semialdehyde + NADPH + H(+) [RHEA:15761]
Step 4 of 5: homoserine kinase (EC 2.7.1.39). Genes: Pc20g00870 (B6HGD7)
  L-homoserine + ATP = O-phospho-L-homoserine + ADP + H(+) [RHEA:13985]

Not placed at a step:
Other members. Genes: Pc20g04020 (B6HD87)

Pathway: L-threonine biosynthesis (amino-acid biosynthesis) in Penicillium rubens Wisconsin 54-1255.
